Reactions with no subsystem in Penicillium camemberti (part 11 of 13)
Subsystem of Pcamemberti (Penicillium-GEMs), a genome-scale metabolic model of Penicillium camemberti. It holds 2438 reactions and 1727 genes.

reaction | equation | compartment | EC | gene rule | PMID
RXN__14129: no name ENZRXN-21364 | 5-fluorocytosine + H+ + H2O ⇌ ammonium + 5-fluorouracil | CCO-CYTOSOL | - | CRL23336.1 [CRL23336_._1] | -
RXN0__5187_1: no name ENZRXN0-6265 | FMN + H2O → phosphate + riboflavin | CCO-PERI-BAC | - | CRL28418.1 [CRL28418_._1] | -
r0510: 2-octaprenyl-6-methoxyphenol hydroxylase | a 2-methoxy-6-(all-trans-polyprenyl)phenol + oxygen → 6-methoxy-2-all-trans-octaprenyl-1,4-benzoquinone + H2O | CCO-CYTOSOL | - | CRL21158.1 [CRL21158_._1] | -
CITRYLY__RXN: no name ENZRXN-19817 | a citryl-[holo citrate lyase acyl-carrier protein] → an acetyl-[holo citrate lyase acyl-carrier protein] + oxaloacetate + H+ | CCO-CYTOSOL | - | CRL21150.1 [CRL21150_._1] | -
3.2.1.89__RXN: no name ENZRXN8J2-721 | a plant arabinogalactan type I + H2O → a galactotetraose | CCO-CYTOSOL | - | CRL27180.1 [CRL27180_._1] | -
RXN__14074: no name ENZRXN0-7785 | AMP + GTP ⇌ ADP + GDP | CCO-CYTOSOL | - | CRL22046.1 [CRL22046_._1] or CRL25356.1 [CRL25356_._1] | -
RXN__14276: no name RXN-14276 | trans-oct-2-enoyl-CoA + H2O → (R)-3-hydroxyoctanoyl-CoA | CCO-CYTOSOL | - | CRL18420.1 [CRL18420_._1] | -
RXN__14275: no name RXN-14275 | (R)-3-hydroxyoctanoyl-CoA + NAD+ → 3-oxooctanoyl-CoA + NADH + H+ | CCO-CYTOSOL | - | CRL23867.1 [CRL23867_._1] | -
RXN__16869: no name ENZRXN-24029 | dithioholothin + oxygen → holothin + hydrogen peroxide | CCO-CYTOSOL | - | CRL18247.1 [CRL18247_._1] | -
OMEGA__AMIDASE__RXN: no name OMEGA-AMIDASE-RXN | a monoamide of a dicarboxylate + H2O ⇌ ammonium + a dicarboxylate | CCO-CYTOSOL | - | CRL21291.1 [CRL21291_._1] | -
RXN__15591: fusicocca-2,10(14)-diene 8-hydroxylase | fusicocca-2,10(14)-diene + NADPH + oxygen + H+ → fusicocca-2,10(14)-diene-8beta-ol + NADP+ + H2O | CCO-CYTOSOL | - | CRL23548.1 [CRL23548_._1] or CRL31036.1 [CRL31036_._1] or CRL31092.1 [CRL31092_._1] or CRL31264.1 [CRL31264_._1] | -
RXN__15592: fusicocca-2,10(14)-diene-8beta-ol 16-hydroxylase | fusicocca-2,10(14)-diene-8beta-ol + NADPH + oxygen + H+ → fusicocca-2,10(14)-diene-8beta,16-diol + NADP+ + H2O | CCO-CYTOSOL | - | CRL24115.1 [CRL24115_._1] | -
RXN__10913: no name ENZRXN-16965 | metanephrine + oxygen + H2O → 3-methoxy-4-hydroxyphenylglycolaldehyde + hydrogen peroxide + methylamine | CCO-CYTOSOL | - | CRL19728.1 [CRL19728_._1] | -
3.2.1.7__RXN: no name _3.2.1.7-RXN | an inulin + H2O → D-fructofuranose + a fructooligosaccharide | CCO-CYTOSOL | - | CRL28004.1 [CRL28004_._1] | -
RXN__8163: no name ENZRXN-20975 | D-lysine + oxygen + H2O → 2-keto-6-aminocaproate + ammonium + hydrogen peroxide | CCO-CYTOSOL | - | CRL19834.1 [CRL19834_._1] or CRL24389.1 [CRL24389_._1] or CRL29183.1 [CRL29183_._1] | -
RXN__9508: no name ENZRXN-15088 | nitrilotriacetate + FMNH2 + oxygen → iminodiacetate + FMN + glyoxylate + H2O | CCO-CYTOSOL | - | CRL21251.1 [CRL21251_._1] | -
RXN__13489: no name ENZRXN-20525 | beta-amyrin + NADPH + oxygen + H+ → 30-hydroxy-beta-amyrin + NADP+ + H2O | CCO-CYTOSOL | - | CRL26239.1 [CRL26239_._1] | -
RXN__11199: no name ENZRXN-17426 | a large peptide (20 AA) + H2O → a small peptide | CCO-CYTOSOL | - | CRL23800.1 [CRL23800_._1] | -
RXN__6545: no name ENZRXN-12066 | gibberellin A12-aldehyde + NADPH + oxygen + H+ → gibberellin A14-aldehyde + NADP+ + H2O | CCO-CYTOSOL | - | CRL28506.1 [CRL28506_._1] | -
RXN__6549: no name ENZRXN-12067 | gibberellin A14-aldehyde + NADPH + oxygen → gibberellin A14 + NADP+ + H2O | CCO-CYTOSOL | - | CRL28506.1 [CRL28506_._1] | -
RXN__11376: no name ENZRXN-17725 | ATP + a sphingoid base → ADP + H+ + a sphingoid 1-phosphate | CCO-CYTOSOL | - | CRL22175.1 [CRL22175_._1] | -
RXN__11898: no name ENZRXN-18392 | 5-methyl-phenazine-1-carboxylate + NADH + oxygen + 2 H+ → CO2 + pyocyanin + NAD+ + H2O | CCO-CYTOSOL | - | CRL27422.1 [CRL27422_._1] | -
RXN__14906: no name RXN-14906 | ATP + a [protein]-L-threonine ⇌ ADP + H+ + a [protein] L-threonine phosphate | CCO-CYTOSOL | - | CRL20354.1 [CRL20354_._1] or CRL23840.1 [CRL23840_._1] | -
r1020: long-chain-fatty-acid--CoA ligase 2 | ATP + coenzyme A + pentadecanoate → AMP + pentadecanoyl-CoA + diphosphate | CCO-PERI-BAC | - | CRL28623.1 [CRL28623_._1] or CRL28624.1 [CRL28624_._1] or CRL31275.1 [CRL31275_._1] | -
r0987: peroxisomal fatty-acyl coenzyme A oxidase | pentadecanoyl-CoA + oxygen → trans-pentadec-2-enoyl-CoA + hydrogen peroxide | CCO-PERI-BAC | - | CRL19192.1 [CRL19192_._1] or CRL22309.1 [CRL22309_._1] | -
r0988: enoyl-CoA hydratase | trans-pentadec-2-enoyl-CoA + H2O → 3-hydroxypentadecanoyl-CoA | CCO-PERI-BAC | - | CRL23238.1 [CRL23238_._1] | -
r0989: 3-hydroxyacyl-CoA dehydrogenase | 3-hydroxypentadecanoyl-CoA + NAD+ → 3-oxopentadecanoyl-CoA + NADH | CCO-PERI-BAC | - | CRL21445.1 [CRL21445_._1] | -
r0990: acetyl-CoA C-acyltransferase | 3-oxopentadecanoyl-CoA + coenzyme A → acetyl-CoA + 6-trans-tridecenoyl-CoA | CCO-PERI-BAC | - | CRL22593.1 [CRL22593_._1] or CRL26641.1 [CRL26641_._1] | -
r0991: peroxisomal fatty-acyl coenzyme A oxidase | 6-trans-tridecenoyl-CoA + oxygen → 2-trans-6-trans-tridecadienoyl-CoA + hydrogen peroxide | CCO-PERI-BAC | - | CRL19192.1 [CRL19192_._1] or CRL22309.1 [CRL22309_._1] | -
r0992: enoyl-CoA hydratase | 2-trans-6-trans-tridecadienoyl-CoA + H2O → (3R)-hydroxy, 6-trans-tridecenoyl-CoA | CCO-PERI-BAC | - | CRL23238.1 [CRL23238_._1] | -
r0993: 3-hydroxyacyl-CoA dehydrogenase | (3R)-hydroxy, 6-trans-tridecenoyl-CoA + NAD+ → 6-trans-3-oxo-tridecenoyl-CoA + NADH | CCO-PERI-BAC | - | CRL21445.1 [CRL21445_._1] | -
r0994: acetyl-CoA C-acyltransferase | coenzyme A + 6-trans-3-oxo-tridecenoyl-CoA → acetyl-CoA + 3-trans-undecenoyl-CoA | CCO-PERI-BAC | - | CRL22593.1 [CRL22593_._1] or CRL26641.1 [CRL26641_._1] | -
r0995: peroxisomal fatty-acyl coenzyme A oxidase | 3-trans-undecenoyl-CoA + oxygen → 2-trans-undecenoyl-CoA + hydrogen peroxide | CCO-PERI-BAC | - | CRL19192.1 [CRL19192_._1] or CRL22309.1 [CRL22309_._1] | -
RXN__10774: no name ENZRXN-17160 | 5',5'''-diadenosine pentaphosphate + H2O ⇌ AMP + adenosine tetraphosphate + H+ | CCO-CYTOSOL | - | CRL22113.1 [CRL22113_._1] | -
RXN__15407: no name ENZRXN-22698 | tetracenomycin B2 + 2 NADPH + 2 oxygen + 2 H+ → 8-demethyltetracenomycin C + 2 NADP+ + H2O | CCO-CYTOSOL | - | CRL24810.1 [CRL24810_._1] | -
r0765: L-aspartate:tRNA(Asp) ligase (AMP-forming) | ATP + L-aspartate + transfer RNA → AMP + an L-aspartyl-[tRNAAsn] + diphosphate | CCO-MIT-LUM | - | CRL29875.1 [CRL29875_._1] | -
BLASTICIDIN__S__DEAMINASE__RXN: no name BLASTICIDIN-S-DEAMINASE-RXN | blasticidin S + H+ + H2O ⇌ ammonium + deaminohydroxyblasticidin S | CCO-CYTOSOL | - | CRL21705.1 [CRL21705_._1] | -
RXN__15431: CotB3 | cyclooctat-9-en-7-ol + NADPH + oxygen + H+ → cyclooctat-9-en-5,7-diol + NADP+ + H2O | CCO-CYTOSOL | - | CRL18801.1 [CRL18801_._1] | -
3.4.11.19__RXN: no name _3.4.11.19-RXN | a peptide with an N-terminal D-amino acid + H2O → a D-amino acid + H+ + a peptide | CCO-CYTOSOL | - | CRL26653.1 [CRL26653_._1] | -
RXN__14671: no name ENZRXN-21871 | 3-dimethylallyl-4-hydroxyphenylpyruvate + oxygen → CO2 + 3-dimethylallyl-4-hydroxymandelate | CCO-CYTOSOL | - | CRL17602.1 [CRL17602_._1] or CRL23467.1 [CRL23467_._1] or CRL28481.1 [CRL28481_._1] or CRL29438.1 [CRL29438_._1] | -
RXN__14670: no name ENZRXN-21872 | 3-dimethylallyl-4-hydroxymandelate + oxygen → CO2 + 3-dimethylallyl-4-hydroxybenzoate + H2O | CCO-CYTOSOL | - | CRL17602.1 [CRL17602_._1] or CRL23467.1 [CRL23467_._1] or CRL28481.1 [CRL28481_._1] or CRL29438.1 [CRL29438_._1] | -
r0534: myo-Inositol-hexakisphosphate 3-phosphohydrolase | phytate → myo-inositol + 6 phosphate | CCO-CYTOSOL | - | CRL26852.1 [CRL26852_._1] | -
R222__RXN: 1-octanal dehydrogenase (NAD+) | 1-octanal + NAD+ + H2O → octanoate + NADH + 2 H+ | CCO-CYTOSOL | - | CRL18206.1 [CRL18206_._1] | -
RXN__17057: no name ENZRXN-24251 | 12,13-epoxytrichothec-9-ene + NADPH + oxygen + H+ → trichodermol + NADP+ + H2O | CCO-CYTOSOL | - | CRL20964.1 [CRL20964_._1] | -
RXN__14203: no name RXN-14203 | oxygen + pyridoxamine + H2O → ammonium + hydrogen peroxide + pyridoxal | CCO-CYTOSOL | - | CRL29391.1 [CRL29391_._1] | -
PYRIDOXKIN__RXN: no name ENZRXN-21436 | ATP + pyridoxal → ADP + H+ + pyridoxal 5'-phosphate | CCO-CYTOSOL | - | CRL25385.1 [CRL25385_._1] | -
PYRIDOXINE__4__DEHYDROGENASE__RXN: no name ENZRXN3O-11284 | NADP+ + pyridoxine ⇌ NADPH + H+ + pyridoxal | CCO-CYTOSOL | - | CRL19397.1 [CRL19397_._1] | -
RXN__14790: no name ENZRXN-22019 | 2-trans, 4-trans-undecadienoyl-CoA + NADPH + H+ → 3-trans-undecenoyl-CoA + NADP+ | CCO-CYTOSOL | - | CRL26343.1 [CRL26343_._1] | -
RXN0__7023: no name ENZRXN0-3101 | RNase R degradation substrate RNA + H2O → a diribonucleotide + a nucleoside 5'-monophosphate | CCO-CYTOSOL | - | CRL22673.1 [CRL22673_._1] or CRL23579.1 [CRL23579_._1] | -
3.4.14.9__RXN: no name _3.4.14.9-RXN | a polypeptide + H2O → a peptide + a tripeptide | CCO-CYTOSOL | - | CRL17493.1 [CRL17493_._1] or CRL20514.1 [CRL20514_._1] | -
r0231: melibiose galactohydrolase | melibiose + H2O → alpha-D-glucopyranose + beta-D-galactose | CCO-CYTOSOL | - | CRL28250.1 [CRL28250_._1] | -
r0224: galactitol:NADP+ 1-oxidoreductase | beta-D-galactose + NADPH ⇌ galactitol + NADP+ | CCO-CYTOSOL | - | CRL27019.1 [CRL27019_._1] | -
RXN__12079: no name ENZRXN-18647 | galactitol + NAD+ ⇌ L-xylo-3-hexulose + NADH + H+ | CCO-CYTOSOL | - | CRL23541.1 [CRL23541_._1] | -
RXN__12080: no name ENZRXN-22829 | L-xylo-3-hexulose + NADPH + H+ ⇌ NADP+ + D-sorbitol | CCO-CYTOSOL | - | CRL19428.1 [CRL19428_._1] | -
RXN__7644: D-sorbitol 2-dehydrogenase | NAD+ + D-sorbitol → keto-D-fructose + NADH + H+ | CCO-CYTOSOL | - | CRL28166.1 [CRL28166_._1] | -
r0233: D-galactose:oxygen 6-oxidoreductase | beta-D-galactose + oxygen + H2O → D-galactonate + hydrogen peroxide | CCO-CYTOSOL | - | CRL28473.1 [CRL28473_._1] or CRL28485.1 [CRL28485_._1] or CRL28498.1 [CRL28498_._1] | -
GALACTONDEHYDRAT__RXN: no name GALACTONDEHYDRAT-ENZRXN | D-galactonate → 2-dehydro-3-deoxy-D-galactonate + H2O | CCO-CYTOSOL | - | CRL18009.1 [CRL18009_._1] | -
QUERCETIN__23__DIOXYGENASE__RXN: no name ENZRXN-7864 | quercetin + oxygen → 2-protocatechuoylphloroglucinolcarboxylate + carbon monoxide | CCO-CYTOSOL | - | CRL30483.1 [CRL30483_._1] | -
r0240: lactose galactohydrolase | alpha-lactose + H2O → alpha-D-glucopyranose + beta-D-galactose | CCO-CYTOSOL | - | CRL24926.1 [CRL24926_._1] or CRL27126.1 [CRL27126_._1] or CRL28517.1 [CRL28517_._1] or CRL29369.1 [CRL29369_._1] | -
RXN__12026: no name ENZRXN-18542 | 2-benzyl-thiohydroximate-O-sulfate → benzylthiocyanate + sulfate | CCO-CYTOSOL | - | CRL25267.1 [CRL25267_._1] | -
3.4.13.20__RXN: no name ENZRXN66-2309 | a dipetide with L-histidine at the C-terminal + H2O → a standard alpha amino acid + L-histidine | CCO-CYTOSOL | - | CRL20094.1 [CRL20094_._1] | -
RXN__11841: no name ENZRXN0-3781 | a uridine13 in tRNA → a pseudouridine13 in tRNA | CCO-CYTOSOL | - | CRL28494.1 [CRL28494_._1] | -
RXN__15971: no name ENZRXN-23211 | GDP-mycosamine + demycosaminyl-candicidin III → candicidin III + GDP + H+ | CCO-CYTOSOL | - | CRL20260.1 [CRL20260_._1] | -
RXN__17113: no name ENZRXN-24232 | (6Z,9Z,12Z,15Z,18Z)-tetracosapentaenoyl-CoA + oxygen → (2E,6Z,9Z,12Z,15Z,18Z)-tetracosahexaenoyl-CoA + hydrogen peroxide | CCO-CYTOSOL | - | CRL19192.1 [CRL19192_._1] | -
RXN__9847: no name ENZRXN-15611 | (24E)-3alpha,7alpha-dihydroxy-5beta-cholest-24-enoyl-CoA + H2O → (24R,25R)-3alpha,7alpha,24-trihydroxy-5beta-cholestanoyl CoA | CCO-CYTOSOL | - | CRL29847.1 [CRL29847_._1] | -
RXN__9848: no name ENZRXN-15612 | (24R,25R)-3alpha,7alpha,24-trihydroxy-5beta-cholestanoyl CoA + NAD+ → 3alpha,7alpha-dihydroxy-24-oxo-5beta-cholestanoyl CoA + NADH + H+ | CCO-CYTOSOL | - | CRL29847.1 [CRL29847_._1] | -
RXN__9850: no name ENZRXN-15613 | coenzyme A + 3alpha,7alpha-dihydroxy-24-oxo-5beta-cholestanoyl CoA → chenodeoxycholoyl-CoA + propanoyl-CoA | CCO-CYTOSOL | - | CRL18945.1 [CRL18945_._1] or CRL30404.1 [CRL30404_._1] | -
2.7.11.24__RXN: no name ENZRXN66-6098 | ATP + a protein containing an (L-serine/L-threonine)-L-proline motif ⇌ ADP + H+ + a protein containing a phosphorylated (L-serine/L-threonine)-L-proline motif | CCO-CYTOSOL | - | CRL21051.1 [CRL21051_._1] or CRL21309.1 [CRL21309_._1] or CRL22826.1 [CRL22826_._1] or CRL30907.1 [CRL30907_._1] | -
RXN__10463: no name ENZRXN-16793 | N8-acetylspermidine + oxygen + H2O → 4-acetamidobutanal + propane-1,3-diamine + hydrogen peroxide | CCO-CYTOSOL | - | CRL17919.1 [CRL17919_._1] or CRL21381.1 [CRL21381_._1] | -
RXN__17740: no name ENZRXN-24844 | a 1-O-(alk-1-enyl)-sn-glycero-3-phosphoethanolamine + H2O → a 1-O-(alk-1-enyl)-sn-3-phosphoglycerol + ethanolamine + H+ | CCO-CYTOSOL | - | CRL24542.1 [CRL24542_._1] | -
1.14.13.67__RXN: no name ENZRXN66-3644 | NADPH + oxygen + H+ + quinine → 3-hydroxyquinine + NADP+ + H2O | CCO-CYTOSOL | - | CRL28071.1 [CRL28071_._1] or CRL30864.1 [CRL30864_._1] | -
THIOESTER__RXN_2: no name ENZRXN0-6436 | a 2,3,4-saturated fatty acyl CoA + H2O → coenzyme A + a 2,3,4-saturated fatty acid + H+ | CCO-PERI-BAC | - | CRL25026.1 [CRL25026_._1] or CRL30383.1 [CRL30383_._1] | -
RXN__802: no name ENZRXN-23592 | 4-coumarate + H+ ⇌ CO2 + 4-vinylphenol | CCO-CYTOSOL | - | CRL21101.1 [CRL21101_._1] | -
RXN__7711: no name ENZRXN-20298 | NADPH + H+ + a very-long-chain trans-2,3-dehydroacyl-CoA → NADP+ + a very-long-chain 2,3,4-saturated fatty acyl CoA | CCO-CYTOSOL | - | CRL28727.1 [CRL28727_._1] | -
r0911: acyl-CoA dehydrogenase | FAD + lauroyl-CoA → trans-dodec-2-enoyl-CoA + FADH2 | CCO-MIT-LUM | - | CRL20796.1 [CRL20796_._1] or CRL20807.1 [CRL20807_._1] or CRL20812.1 [CRL20812_._1] | -
RXN__8137: no name ENZRXN-12892 | a thiohydroximate-O-sulfate with a terminal alkene → an epithionitrile + H+ + sulfate | CCO-CYTOSOL | - | CRL25267.1 [CRL25267_._1] | -
UNSPECIFIC__MONOOXYGENASE__RXN: no name ENZRXN66-2387 | oxygen + an organic molecule + a reduced [NADPH-hemoprotein reductase] → an alcohol + an oxidized [NADPH-hemoprotein reductase] + H2O | CCO-CYTOSOL | - | CRL30657.1 [CRL30657_._1] | -
RXN__12400: xyloglucan XLLG oligosaccharide beta-galactosidase | XLLG xyloglucan oligosaccharide + 2 H2O → XXXG xyloglucan oligosaccharide + 2 D-galactopyranose | CCO-CYTOSOL | - | CRL24926.1 [CRL24926_._1] | -
NITRITE__REDUCTASE__CYTOCHROME__RXN_1: no name ENZRXN-20915 | a reduced c-type cytochrome + nitrite + 2 H+ → an oxidized c-type cytochrome + nitric oxide + H2O | CCO-PERI-BAC | - | CRL29105.1 [CRL29105_._1] | -
ATP__CITRATE__PRO__S____LYASE__RXN: no name ENZRXN-12738 | ATP + citrate + coenzyme A → acetyl-CoA + ADP + oxaloacetate + phosphate | CCO-CYTOSOL | - | CRL28257.1 [CRL28257_._1] | -
RXN__1444: no name ENZRXNQT-12535 | glucobrassicin + H2O → indol-3-yl-acetothiohydroxamate-O-sulfonate + D-glucopyranose + H+ | CCO-CYTOSOL | - | CRL17377.1 [CRL17377_._1] | -
ORNCARBAMTRANSFER__RXN_2: no name ENZRXN-841 | carbamoyl phosphate + L-ornithine ⇌ L-citrulline + H+ + phosphate | CCO-MIT-LUM | - | CRL18750.1 [CRL18750_._1] | -
RXN__17741: no name ENZRXN-24845 | a 1-(1-alkenyl)-sn-glycero-3-phosphocholine + H2O → a 1-O-(alk-1-enyl)-sn-3-phosphoglycerol + choline + H+ | CCO-CYTOSOL | - | CRL24542.1 [CRL24542_._1] | -
2.7.11.6__RXN: no name _2.7.11.6-RXN | ATP + [tyrosine-3-monooxygenase] ⇌ ADP + phosphorylated [tyrosine-3-monooxygenase] | CCO-CYTOSOL | - | CRL26108.1 [CRL26108_._1] or CRL28025.1 [CRL28025_._1] | -
r0997: 3-hydroxyacyl-CoA dehydrogenase | (3R)-hydroxy-undecanoyl-CoA + NAD+ → 3-oxoundecanoyl-CoA + NADH | CCO-PERI-BAC | - | CRL21445.1 [CRL21445_._1] | -
r0998: acetyl-CoA C-acyltransferase | 3-oxoundecanoyl-CoA + coenzyme A → acetyl-CoA + nonanoyl-CoA | CCO-PERI-BAC | - | CRL22593.1 [CRL22593_._1] or CRL26641.1 [CRL26641_._1] | -
r0999: peroxisomal fatty-acyl coenzyme A oxidase | nonanoyl-CoA + oxygen → 2-trans-nonenoyl-CoA + hydrogen peroxide | CCO-PERI-BAC | - | CRL19192.1 [CRL19192_._1] or CRL22309.1 [CRL22309_._1] | -
r1000: enoyl-CoA hydratase | 2-trans-nonenoyl-CoA + H2O → (3R)-hydroxy-nonanoyl-CoA | CCO-PERI-BAC | - | CRL23238.1 [CRL23238_._1] | -
r1001: 3-hydroxyacyl-CoA dehydrogenase | (3R)-hydroxy-nonanoyl-CoA + NAD+ → 3-oxononanoyl-CoA + NADH | CCO-PERI-BAC | - | CRL21445.1 [CRL21445_._1] | -
r1002: acetyl-CoA C-acyltransferase | 3-oxononanoyl-CoA + coenzyme A → acetyl-CoA + heptanoyl-CoA | CCO-PERI-BAC | - | CRL22593.1 [CRL22593_._1] or CRL26641.1 [CRL26641_._1] | -
4__HYDROXY__2__KETOPIMELATE__LYSIS__RXN: no name ENZRXN-3009 | (4S)-4-hydroxy-2-oxoheptanedioate → pyruvate + succinate semialdehyde | CCO-CYTOSOL | - | CRL27247.1 [CRL27247_._1] | -
RXN__12727: no name RXN-12727 | a uridine38/39 in tRNA ⇌ a pseudouridine38/39 in tRNA | CCO-CYTOSOL | - | CRL22320.1 [CRL22320_._1] | -
RXN__17826: no name ENZRXN-24907 | ethylene terephthalate + H2O → ethylene glycol + H+ + terephthalate | CCO-CYTOSOL | - | CRL21011.1 [CRL21011_._1] or CRL22901.1 [CRL22901_._1] or CRL23417.1 [CRL23417_._1] | -
RXN__12056: no name ENZRXN-18591 | 2 ATP + a 3'-half-tRNA molecule with a 5'-OH end + a 5'-half-tRNA molecule with a 2',3'-cyclic phosphate end + H2O → a 2'-phospho-[ligated tRNA] + ADP + AMP + diphosphate + 2 H+ | CCO-CYTOSOL | - | CRL19708.1 [CRL19708_._1] | -
2.7.1.160__RXN: no name ENZRXN-18593 | a 2'-phospho-[ligated tRNA] + NAD+ → ADP ribose 1'',2''-cyclic phosphate + nicotinamide + a spliced tRNA | CCO-CYTOSOL | - | CRL27308.1 [CRL27308_._1] | -
RXN0__301: no name SARCOX-ENZRXN | N-methyl-L-tryptophan + oxygen + H2O → formaldehyde + hydrogen peroxide + L-tryptophan | CCO-CYTOSOL | - | CRL24614.1 [CRL24614_._1] | -
RXN__12004: no name ENZRXN-18496 | ATP + a [protein]-N6-D-psicosyl-L-lysine ⇌ ADP + H+ + a [protein]-N6-(O3)-phospho-D-psicosyl-L-lysine | CCO-CYTOSOL | - | CRL27878.1 [CRL27878_._1] | -
12__OXOPHYTODIENOATE__REDUCTASE__RXN: no name ENZRXNQT-4922 | 12-oxo-cis-10,15-phytodienoate + NADPH + H+ → 3-oxo-2-(cis-2'-pentenyl)-cyclopentane-1-octanoate + NADP+ | CCO-CYTOSOL | - | CRL27527.1 [CRL27527_._1] | -
RXN66__472: fatty aldehyde dehydrogenase | a 2-methyl branched 2,3,4-saturated fatty aldehyde + NAD+ + H2O → a 2-methyl branched 2,3,4-saturated fatty acid + NADH + 2 H+ | CCO-CYTOSOL | - | CRL17519.1 [CRL17519_._1] | -
RXN66__483: no name ENZRXN66-19598 | a 2-methyl branched 2,3,4-saturated fatty acid + ATP + coenzyme A → a 2-methyl branched 2,3,4-saturated fatty acyl-CoA + AMP + diphosphate | CCO-CYTOSOL | - | CRL17086.1 [CRL17086_._1] or CRL21687.1 [CRL21687_._1] or CRL26642.1 [CRL26642_._1] | -
RXN__16813: no name ENZRXN-23988 | caffealdehyde + oxygen → (2E,4Z,6E)-5-formyl-2-hydroxy-8-oxoocta-2,4,6-trienoate + H+ | CCO-CYTOSOL | - | CRL18243.1 [CRL18243_._1] | -
RXN__12116: no name ENZRXN-18759 | an N-acylphosphatidylethanolamine + H2O → a 1,2-diacyl-sn-glycerol 3-phosphate + an N-acylethanolamine + H+ | CCO-CYTOSOL | - | CRL22265.1 [CRL22265_._1] | -
F16BDEPHOS__RXN_1: no name ENZRXN0-7743 | fructose 1,6-bisphosphate + H2O → beta-D-fructofuranose 6-phosphate + phosphate | CCO-PERI-BAC | - | CRL23619.1 [CRL23619_._1] | -
RIBOKIN__RXN: no name RIBOKIN-ENZRXN | ATP + alpha-D-ribofuranose → ADP + alpha-D-ribose 5-phosphate + H+ | CCO-CYTOSOL | - | CRL24684.1 [CRL24684_._1] or CRL28086.1 [CRL28086_._1] | -
1.1.1.215__RXN: no name ENZRXN-63 | 2-keto-D-gluconate + NADPH + H+ → D-gluconate + NADP+ | CCO-CYTOSOL | - | CRL29015.1 [CRL29015_._1] | -
RXN__10862: no name ENZRXN-19615 | ADP + H2O ⇌ AMP + H+ + phosphate | CCO-CYTOSOL | - | CRL29558.1 [CRL29558_._1] | -
3.4.14.4__RXN: no name _3.4.14.4-RXN | an oligopeptide + H2O → a dipeptide + a peptide | CCO-CYTOSOL | - | CRL18981.1 [CRL18981_._1] | -
3.4.13.19__RXN: no name ENZRXN66-2164 | a dipeptide + H2O → 2 a standard alpha amino acid | CCO-CYTOSOL | - | CRL28563.1 [CRL28563_._1] | -
RXN__14602: no name ENZRXN-21925 | a protopanaxadiol-type ginsenoside with two glucosyl residues at position 3 + 2 H2O → 2 D-glucopyranose + a protopanaxadiol-type ginsenoside with no glycosidic modification at position 3 | CCO-CYTOSOL | - | CRL22134.1 [CRL22134_._1] | -
RXN__17716: no name ENZRXN-24814 | an anthocyanidin with a 3-hydroxy group + 2 NADPH + H+ → a (2S,3R)-flavan-3-ol + 2 NADP+ | CCO-CYTOSOL | - | CRL23231.1 [CRL23231_._1] | -
RXN__10460: no name ENZRXN-16794 | N1,N12-diacetylspermine + oxygen + H2O → 3-acetamidopropanal + N1-acetylspermidine + hydrogen peroxide | CCO-CYTOSOL | - | CRL21153.1 [CRL21153_._1] | -
RXN__12295: no name ENZRXN-18993 | pent-1-en-3-one + NADPH + H+ → 1-pentan-3-one + NADP+ | CCO-CYTOSOL | - | CRL20246.1 [CRL20246_._1] or CRL23640.1 [CRL23640_._1] or CRL31071.1 [CRL31071_._1] | -
3.1.30.1__RXN: no name _3.1.30.1-RXN | a generic polynucleotide substrate + H2O → a 5'-phosphomononucleotide + a 5'-phosphooligonucleotide | CCO-CYTOSOL | - | CRL30890.1 [CRL30890_._1] | -
RXN__11133: no name ENZRXN-17367 | ginsenoside Rd + H2O → ginsenoside F2 + D-glucopyranose | CCO-CYTOSOL | - | CRL22134.1 [CRL22134_._1] | -
RXN__14605: no name ENZRXN-21945 | ginsenoside F2 + H2O → ginsenoside C-K + D-glucopyranose | CCO-CYTOSOL | - | CRL22134.1 [CRL22134_._1] | -
r1161: ethylnitronate:oxygen 2-oxidoreductase (nitrite-forming) | ethylnitronate + NADH + oxygen → acetaldehyde + NAD+ + nitrite + H2O | CCO-CYTOSOL | - | CRL26413.1 [CRL26413_._1] | -
THIOSULFATE__SULFURTRANSFERASE__RXN_1: no name ENZRXN-13016 | hydrogen cyanide + thiosulfate → thiocyanate + 2 H+ + sulfite | CCO-CYTOSOL | - | CRL27441.1 [CRL27441_._1] | -
RXN__12704: cholest-4,24-dien-3,27-dione-26-CoA hydratase | 3-oxocholest-4,24-dien-26-oyl-CoA + H2O → 24-hydroxy-3-oxocholest-4-en-26-oyl-CoA | CCO-CYTOSOL | - | CRL17505.1 [CRL17505_._1] or CRL18297.1 [CRL18297_._1] or CRL23238.1 [CRL23238_._1] | -
RXN__8664: no name RXN-8664 | D-tryptophan + oxygen → N-formyl-D-kynurenine | CCO-CYTOSOL | - | CRL22425.1 [CRL22425_._1] or CRL27857.1 [CRL27857_._1] | -
3.2.1.113__RXN: no name _3.2.1.113-RXN | a (mannosyl)9-(N-acetylglucosaminyl)2 + H2O → D-mannose + a (mannosyl)8-(N-acetylglucosaminyl)2 | CCO-CYTOSOL | - | CRL24862.1 [CRL24862_._1] or CRL27154.1 [CRL27154_._1] | -
r0190: ATP:D-mannose 6-phosphotransferase | ATP + D-mannose → ADP + alpha-D-mannopyranose 6-phosphate | CCO-CYTOSOL | - | CRL29118.1 [CRL29118_._1] or CRL29119.1 [CRL29119_._1] | -
RXN0__722: no name ENZRXN-14791 | a reduced NrdH glutaredoxin-like protein + UDP → dUDP + an oxidized NrdH glutaredoxin-like protein + H2O | CCO-CYTOSOL | - | CRL18850.1 [CRL18850_._1] | -
RXN__17042: 3-acetyl T-2 toxin esterase | 3-acetyl T-2 toxin + H2O → acetate + T-2 toxin + H+ | CCO-CYTOSOL | - | CRL29609.1 [CRL29609_._1] | -
RXN__14621: no name ENZRXN-17366 | ginsenoside Rb1 + H2O → gypenoside XVII + D-glucopyranose | CCO-CYTOSOL | - | CRL22134.1 [CRL22134_._1] | -
2.7.1.109__RXN: no name _2.7.1.109-RXN | a 3-hydroxy-3-methylglutaryl-CoA reductase + ATP ⇌ a 3-hydroxy-3-methylglutaryl-CoA reductase-phosphate + ADP | CCO-CYTOSOL | - | CRL20376.1 [CRL20376_._1] | -
RXN__15352: delphinidin3-rutinoside 7-glucoside acyltransferase | 1-O-4-hydroxybenzoyl-beta-D-glucose + delphinidin 3-O-rutinoside-7-O-glucoside → delphinidin 3-O-rutinoside-7-O-(6-O-(p-hydroxybenzoyl)-glucoside) + D-glucopyranose | CCO-CYTOSOL | - | CRL18739.1 [CRL18739_._1] | -
r0214: 1,3-beta-glucan glucohydrolase | a 1,3-beta-D-glucan + H2O → alpha-D-glucopyranose | CCO-CYTOSOL | - | CRL17961.1 [CRL17961_._1] | -
RXN__14025_2: no name ENZRXN0-7726 | UMP + H2O → phosphate + uridine | CCO-PERI-BAC | - | CRL21435.1 [CRL21435_._1] or CRL21436.1 [CRL21436_._1] | -
RXN__12292: no name ENZRXN-18991 | (Z)-but-2-enal + NADPH + H+ → butan-1-al + NADP+ | CCO-CYTOSOL | - | CRL20246.1 [CRL20246_._1] or CRL23640.1 [CRL23640_._1] or CRL31071.1 [CRL31071_._1] | -
RXNN__404: no name ENZRXN-16223 | indole-3-acetamide + H2O → ammonium + indole-3-acetate | CCO-CYTOSOL | - | CRL26008.1 [CRL26008_._1] or CRL29705.1 [CRL29705_._1] | -
RXN__9502: no name ENZRXN-15084 | 8-O-methyldihydrosterigmatocystin + 2 NADPH + 2 oxygen + 2 H+ → CO2 + aflatoxin B2 + methanol + 2 NADP+ + H2O | CCO-CYTOSOL | - | CRL20263.1 [CRL20263_._1] or CRL20874.1 [CRL20874_._1] or CRL21606.1 [CRL21606_._1] | -
RXN__14786: enoyl-CoA hydratase | 2-trans-6-trans-tridecadienoyl-CoA + H2O → (3R)-hydroxy, 6-trans-tridecenoyl-CoA | CCO-CYTOSOL | - | CRL23970.1 [CRL23970_._1] | -
RXN__10078: 4-methylsalicylate hydroxylase | 4-methylsalicylate + NADH + oxygen + 2 H+ → 4-methylcatechol + CO2 + NAD+ + H2O | CCO-CYTOSOL | - | CRL30479.1 [CRL30479_._1] | -
RXN__12503: no name ENZRXN-19337 | ATP + H+ + 5'-phospho-ribonucleotide-[tRNAHis] → 5'-(5'-diphosphoadenosine)-ribonucleotide-[tRNAHis] + diphosphate | CCO-CYTOSOL | - | CRL24850.1 [CRL24850_._1] | -
RXN__12504: no name ENZRXN-19336 | 5'-(5'-diphosphoadenosine)-ribonucleotide-[tRNAHis] + GTP → AMP + H+ + 5'-triphospho-guanosine-ribonucleotide-[tRNAHis] | CCO-CYTOSOL | - | CRL24850.1 [CRL24850_._1] | -
RXN__12300: no name ENZRXN-19007 | (Z)-3-hexanal + NADPH + H+ → (Z)-hex-3-en-ol + NADP+ | CCO-CYTOSOL | - | CRL19020.1 [CRL19020_._1] or CRL29414.1 [CRL29414_._1] | -
1.8.1.4__RXN: E3 component of alpha-ketoacid dehydrogenase complexes | a [lipoyl-carrier protein] N6-dihydrolipoyl-L-lysine + NAD+ → a [lipoyl-carrier protein]-N6-lipoyl-L-lysine + NADH + H+ | CCO-CYTOSOL | - | CRL20423.1 [CRL20423_._1] | -
2__NITROPHENOL__2__MONOOXYGENASE__RXN: no name ENZRXN-14179 | 2-nitrophenol + 2 NADPH + oxygen + 2 H+ → catechol + 2 NADP+ + nitrite + H2O | CCO-CYTOSOL | - | CRL18877.1 [CRL18877_._1] or CRL19783.1 [CRL19783_._1] | -
3.5.1.52__RXN: no name _3.5.1.52-RXN | a [protein]-N4-(N-acetyl-beta-D-glucosaminyl)-L-asparagine + H2O ⇌ N-acetyl-beta-glucosaminylamine + H+ + a [protein]-L-aspartate | CCO-CYTOSOL | - | CRL30566.1 [CRL30566_._1] | -
RXN__8441: nicotinamide-beta-riboside hydrolase | 1-(beta-D ribofuranosyl)nicotinamide + H2O → D-ribofuranose + nicotinamide + H+ | CCO-CYTOSOL | - | CRL17916.1 [CRL17916_._1] | -
RXN__15638: no name ENZRXN-22916 | 4-sulfophenyl acetate + H2O → acetate + 4-sulfophenol + H+ | CCO-CYTOSOL | - | CRL26462.1 [CRL26462_._1] | -
ENOYL__COA__DELTA__ISOM__RXN: probable enoyl-CoA hydratase/isomerase | a cis-3-enoyl-CoA → a trans-2-enoyl-CoA | CCO-CYTOSOL | - | CRL21792.1 [CRL21792_._1] | -
TRANSENOYLCOARED__RXN: no name ENZRXN3O-10807 | NADPH + H+ + a trans-2-enoyl-CoA → NADP+ + a 2,3,4-saturated fatty acyl CoA | CCO-CYTOSOL | - | CRL25071.1 [CRL25071_._1] | -
THIOESTER__RXN_1: no name ENZRXN0-6436 | a 2,3,4-saturated fatty acyl CoA + H2O → coenzyme A + a 2,3,4-saturated fatty acid + H+ | CCO-CYTOSOL | - | CRL25026.1 [CRL25026_._1] or CRL30383.1 [CRL30383_._1] | -
ACYLCOASYN__RXN: 2,3,4-saturated fatty acyl-CoA synthetase | ATP + coenzyme A + a 2,3,4-saturated fatty acid → AMP + diphosphate + a 2,3,4-saturated fatty acyl CoA | CCO-CYTOSOL | - | CRL22493.1 [CRL22493_._1] | -
r1099: carnitine O-acetyltransferase | L-carnitine + icosanoyl-CoA ⇌ icosanoylcarnitine + coenzyme A | CCO-MIT-LUM | - | CRL26273.1 [CRL26273_._1] | -
RXN__11832: no name ENZRXN3O-11532 | ATP + CMP → ADP + CDP | CCO-CYTOSOL | - | CRL26047.1 [CRL26047_._1] | -
r0220: D-xylose xylohydrolase | H2O + xylan → D-xylopyranose | CCO-EXTRACELLULAR | - | CRL21214.1 [CRL21214_._1] | -
CARBOXYLESTERASE__RXN: no name ENZRXN0-2001 | a carboxylic ester + H2O → an alcohol + a carboxylate + H+ | CCO-CYTOSOL | - | CRL22304.1 [CRL22304_._1] or CRL26859.1 [CRL26859_._1] or CRL26860.1 [CRL26860_._1] or CRL27495.1 [CRL27495_._1] | -
3.2.1.10__RXN: no name ENZRXN66-189 | isomaltose + H2O → alpha-D-glucopyranose + D-glucopyranose | CCO-CYTOSOL | - | CRL20727.1 [CRL20727_._1] or CRL21771.1 [CRL21771_._1] or CRL30419.1 [CRL30419_._1] or CRL30965.1 [CRL30965_._1] | -
RXN__14800: no name ENZRXN-22033 | 3-cis, 5-trans-dodecadienoyl-CoA → 2-trans, 5-trans-dodecadienoyl-CoA | CCO-CYTOSOL | - | CRL21792.1 [CRL21792_._1] | -
r0192: sucrose alpha-glucohydrolase | sucrose + H2O → alpha-D-glucopyranose + keto-D-fructose | CCO-EXTRACELLULAR | - | CRL23376.1 [CRL23376_._1] | -
KDUD__RXN: no name KDUD-RXN | 2-deoxygluconate + NAD+ ⇌ 3-dehydro-2-deoxy-D-gluconate + NADH + H+ | CCO-CYTOSOL | - | CRL24909.1 [CRL24909_._1] | -
RXN__15820: no name ENZRXN-23132 | 4,2'-dihydroxy-3,3'-dimethoxy-5'-(2''-carboxyvinyl)stilbene + oxygen → 5-formylferulate + vanillin | CCO-CYTOSOL | - | CRL22258.1 [CRL22258_._1] | -
RXN__8925: no name ENZRXN-14407 | an aminated amino group donor + vanillin ⇌ vanillylamine + a deaminated amino group donor | CCO-CYTOSOL | - | CRL21937.1 [CRL21937_._1] or CRL26792.1 [CRL26792_._1] or CRL27772.1 [CRL27772_._1] | -
L__FUCONATE__HYDRATASE__RXN: no name L-FUCONATE-HYDRATASE-RXN | L-fuconate ⇌ 2-dehydro-3-deoxy-L-fuconate + H2O | CCO-CYTOSOL | - | CRL18602.1 [CRL18602_._1] | -
RXN__13451_2: no name ENZRXN-20456 | an oxidized electron-transfer flavoprotein + H+ + a very-long-chain 2,3,4-saturated fatty acyl CoA ⇌ a reduced electron-transfer flavoprotein + a very-long-chain trans-2,3-dehydroacyl-CoA | CCO-IN | - | CRL28286.1 [CRL28286_._1] | -
AMINEOXID__RXN_1: Aliphatic-amine oxidase | an aliphatic amine + oxygen + H2O → ammonium + an aldehyde + hydrogen peroxide | CCO-PERI-BAC | - | CRL18919.1 [CRL18919_._1] | -
RXN__15313: no name ENZRXN-22535 | N-acetyl-beta-neuraminate → N-acetyl-beta-D-mannosamine + pyruvate | CCO-CYTOSOL | - | CRL18646.1 [CRL18646_._1] | -
RXN__15123: no name ENZRXN-22418 | 2-iminobutanoate + H+ + H2O → 2-oxobutanoate + ammonium | CCO-CYTOSOL | - | CRL29977.1 [CRL29977_._1] | -
3.2.1.55__RXN: no name ENZRXN-19680 | a (1-5)-alpha-L-arabinan oligosaccharide + H2O → alpha-L-arabinofuranose | CCO-CYTOSOL | - | CRL19623.1 [CRL19623_._1] or CRL24436.1 [CRL24436_._1] | -
r0168: L-arabitol:NADP+ 1-oxidoreductase | alpha-L-arabinofuranose + NADPH → L-arabitol + NADP+ | CCO-CYTOSOL | - | CRL27019.1 [CRL27019_._1] | -
3.4.14.5__RXN: no name _3.4.14.5-RXN | a polypeptide + H2O → a dipeptide + a peptide | CCO-CYTOSOL | - | CRL20308.1 [CRL20308_._1] | -
CYCLOPENTANONE__MONOOXYGENASE__RXN: no name CYCLOPENTANONE-MONOOXYGENASE-RXN | cyclopentanone + NADPH + oxygen + H+ → 5-valerolactone + NADP+ + H2O | CCO-CYTOSOL | - | CRL25525.1 [CRL25525_._1] | -
r0458: ATP:NAD+ 2apos-phosphotransferase | ATP + NAD+ → ADP + NADP+ | CCO-CYTOSOL | - | CRL20336.1 [CRL20336_._1] | -
GLYCOGENIN__GLUCOSYLTRANSFERASE__RXN: no name ENZRXN-12145 | UDP-alpha-D-glucose + a → an alpha-D-glucosyl-[glycogenin] + H+ + UDP | CCO-OUT | - | CRL17905.1 [CRL17905_._1] | -
ALLANTOINASE__RXN: no name ENZRXN-1427 | (S)-(+)-allantoin + H2O → allantoate + H+ | CCO-CYTOSOL | - | CRL17653.1 [CRL17653_._1] | -
ALLANTOICASE__RXN: no name ENZRXN3O-1240 | allantoate + H2O → S-ureidoglycolate + urea | CCO-CYTOSOL | - | CRL22715.1 [CRL22715_._1] | -
UREIDOGLYCOLATE__LYASE__RXN: no name ENZRXN-14398 | S-ureidoglycolate → glyoxylate + urea | CCO-CYTOSOL | - | CRL28878.1 [CRL28878_._1] | -
ISOCITRATE__DEHYDROGENASE__NAD+__RXN_2: no name ENZRXN66-2686 | NAD+ + D-threo-isocitrate → 2-oxoglutarate + CO2 + NADH | CCO-CYTOSOL | - | CRL22854.1 [CRL22854_._1] and CRL27095.1 [CRL27095_._1] | -
RXN__12673: no name ENZRXNMETA-19628 | perakine + NADPH + H+ → raucaffrinoline + NADP+ | CCO-CYTOSOL | - | CRL19341.1 [CRL19341_._1] or CRL20367.1 [CRL20367_._1] or CRL23269.1 [CRL23269_._1] or CRL23899.1 [CRL23899_._1] | -
RXN__13721: no name RXN-13721 | 3-hydroxy-isobutanoyl-CoA + H2O → 3-hydroxy-isobutanoate + coenzyme A + H+ | CCO-CYTOSOL | - | CRL27611.1 [CRL27611_._1] | -
RXN0__748: no name ENZRXN-14793 | GDP + a reduced NrdH glutaredoxin-like protein → dGDP + an oxidized NrdH glutaredoxin-like protein + H2O | CCO-CYTOSOL | - | CRL18850.1 [CRL18850_._1] | -
RXN__13363: no name ENZRXN-20376 | 11-cis-retinol + NADP+ ⇌ 11-cis-retinal + NADPH + H+ | CCO-CYTOSOL | - | CRL18215.1 [CRL18215_._1] or CRL18806.1 [CRL18806_._1] or CRL20299.1 [CRL20299_._1] or CRL21580.1 [CRL21580_._1] | -
3__ISOPROPYLMALDEHYDROG__RXN: threo-Ds-3-isopropylmalate dehydrogenase | (2R,3S)-3-isopropylmalate + NAD+ → (2S)-2-isopropyl-3-oxosuccinate + NADH + H+ | CCO-CYTOSOL | - | CRL21216.1 [CRL21216_._1] or CRL24796.1 [CRL24796_._1] | -
RXN__9914: 5-chlorosalicylate 1-monooxygenase | 5-chlorosalicylate + NADH + oxygen + 2 H+ → CO2 + 4-chlorocatechol + NAD+ + H2O | CCO-CYTOSOL | - | CRL30479.1 [CRL30479_._1] | -
RXN__9598: no name ENZRXN-18097 | a monoamine + oxygen + H+ + H2O → an aldehyde + hydrogen peroxide + a primary amine | CCO-CYTOSOL | - | CRL19728.1 [CRL19728_._1] | -
KETOHEXOKINASE__RXN: no name ENZRXN66-579 | ATP + beta-D-fructofuranose → ADP + beta-D-fructofuranose 1-phosphate + H+ | CCO-CYTOSOL | - | CRL18330.1 [CRL18330_._1] | -
GLY__X__CARBOXYPEPTIDASE__RXN: no name GLY-X-CARBOXYPEPTIDASE-RXN | a peptide with a penultimate glycine + H2O → an amino acid + a peptide with a C-terminal glycine | CCO-CYTOSOL | - | CRL20648.1 [CRL20648_._1] or CRL23391.1 [CRL23391_._1] | -
RXN__16496: no name ENZRXN-23727 | an amino acid + 4-(4-hydroxyphenyl)-2-oxobutanoate → a 2-oxo acid + L-homotyrosine | CCO-CYTOSOL | - | CRL18283.1 [CRL18283_._1] | -
RXN__12674: no name RXN-12674 | prosolanapyrone II + oxygen → prosolanapyrone III + hydrogen peroxide | CCO-CYTOSOL | - | CRL17421.1 [CRL17421_._1] or CRL17449.1 [CRL17449_._1] or CRL18804.1 [CRL18804_._1] or CRL19780.1 [CRL19780_._1] or CRL25052.1 [CRL25052_._1] or CRL27470.1 [CRL27470_._1] or CRL29294.1 [CRL29294_._1] or CRL29568.1 [CRL29568_._1] | -
RXN__12675: no name RXN-12675 | prosolanapyrone III ⇌ (-)-solanapyrone A | CCO-CYTOSOL | - | CRL17421.1 [CRL17421_._1] or CRL17449.1 [CRL17449_._1] or CRL18804.1 [CRL18804_._1] or CRL19780.1 [CRL19780_._1] or CRL25052.1 [CRL25052_._1] or CRL27470.1 [CRL27470_._1] or CRL29294.1 [CRL29294_._1] or CRL29568.1 [CRL29568_._1] | -
RXN__16536: griseophenone C 2-halogenase | chloride + griseophenone C + FADH2 + oxygen → griseophenone B + FAD + 2 H2O | CCO-CYTOSOL | - | CRL28484.1 [CRL28484_._1] | -
RXN__16537: desmethyl-dehydro-griseofulvin synthase | griseophenone B + NADPH + oxygen + H+ → desmethyl-dehydro-griseofulvin + NADP+ + 2 H2O | CCO-CYTOSOL | - | CRL21971.1 [CRL21971_._1] or CRL24983.1 [CRL24983_._1] or CRL27358.1 [CRL27358_._1] | -
RXN__15734: no name ENZRXN-22996 | [1-(2-amino-7-methyl-4-oxo-7,8-dihydro-3H-pteridin-6-yl)]ethyl diphosphate + 4-(beta-D-ribofuranosyl)aminobenzene-5'-phosphate → [1-(2-amino-7-methyl-4-oxo-7,8-dihydro-3H-pteridin-6-yl)]ethyl-4-(beta-D-ribofuranosyl)aminobenzene 5'-phosphate + diphosphate | CCO-CYTOSOL | - | CRL20745.1 [CRL20745_._1] | -
r0374: ATP:AMP phosphotransferase | 2 ADP ⇌ AMP + ATP | CCO-CYTOSOL | - | CRL22046.1 [CRL22046_._1] | -
RXN__4313: no name ENZRXN-17828 | N6-(Delta2-isopentenyl)-adenosine 5'-monophosphate + H2O → D-ribofuranose 5-phosphate + N6-dimethylallyladenine | CCO-CYTOSOL | - | CRL21923.1 [CRL21923_._1] or CRL30843.1 [CRL30843_._1] | -
L__ARABINONATE__DEHYDRATASE__RXN: no name ENZRXN-14051 | L-arabinonate → 2-dehydro-3-deoxy-L-arabinonate + H2O | CCO-CYTOSOL | - | CRL27246.1 [CRL27246_._1] or CRL27912.1 [CRL27912_._1] | -
RXN__10974: no name ENZRXN-17169 | ATP + 1D-myo-inositol 1-diphosphate 2,3,4,5,6-pentakisphosphate → ADP + 1D-myo-inositol 1,5-bis(diphosphate) 2,3,4,6-tetrakisphosphate | CCO-CYTOSOL | - | CRL25089.1 [CRL25089_._1] | -
RXN__10769: no name ENZRXN-21428 | 4-methylumbelliferyl glucoside + H2O → 4-methylumbelliferone + D-glucopyranose | CCO-CYTOSOL | - | CRL22719.1 [CRL22719_._1] or CRL24836.1 [CRL24836_._1] | -
r1024: long-chain-fatty-acid--CoA ligase 2 | ATP + coenzyme A + octanoate → AMP + octanoyl-CoA + diphosphate | CCO-PERI-BAC | - | CRL28623.1 [CRL28623_._1] or CRL28624.1 [CRL28624_._1] or CRL31275.1 [CRL31275_._1] | -